L-methionine biosynthesis via salvage pathway in Elaeophora elaphi

Class: Amino-acid biosynthesis. Proteins placed by automatic annotation (unreviewed entries).

Sub-pathway: S-methyl-5-thio-alpha-D-ribose 1-phosphate from S-methyl-5'-thioadenosine (phosphorylase route)
Step 1 of 1: S-methyl-5'-thioadenosine phosphorylase (EC 2.4.2.28). Genes: A0A0R3RT62
  S-methyl-5'-thioadenosine + phosphate = 5-(methylsulfanyl)-alpha-D-ribose 1-phosphate + adenine [RHEA:11852]
